A KEGG organism pathway
Organism: Vibrio alginolyticus (Prokaryotes > Bacteria > other Gammaproteobacteria > Vibrio)
Projected from a reference pathway through KEGG orthologs, so not all of it need apply to this organism.

[Reactions]
- di-trans,poly-cis-Undecaprenyl diphosphate => di-trans,poly-cis-Undecaprenyl phosphate. di-trans,poly-cis-Undecaprenyl diphosphate + H2O <=> di-trans,poly-cis-Undecaprenyl phosphate + Orthophosphate (R05627, EC 3.6.1.27). Catalysed by undecaprenyl-diphosphatase: N646_2569; undecaprenyl-diphosphatase: N646_2537.
- UDP-N-acetyl-D-glucosamine + di-trans,poly-cis-Undecaprenyl phosphate => N-Acetyl-alpha-D-glucosaminyl-diphospho-ditrans,octacis-undecaprenol. UDP-N-acetyl-D-glucosamine + di-trans,poly-cis-Undecaprenyl phosphate <=> N-Acetyl-alpha-D-glucosaminyl-diphospho-ditrans,octacis-undecaprenol + UMP (R12859, EC 2.7.8.33). Catalysed by UDP-GlcNAc:undecaprenyl-phosphate/decaprenyl-phosphate GlcNAc-1-phosphate transferase: N646_2417.

Name of this pathway: Teichoic acid biosynthesis - Vibrio alginolyticus
KEGG pathway vag00552
Class: Metabolism > Glycan biosynthesis and metabolism
